A KEGG organism pathway
Organism: Yoonia rhodophyticola (Prokaryotes > Bacteria > Alphaproteobacteria > Yoonia)
The steps and any description are KEGG's general ones. This genome's genes are matched to them by orthology.
Only part of this genome's gene assignments is listed here.

[Reaction sequence 1 (genes listed for only part of it)]
1. D-Glucose 1-phosphate => UDP-glucose. UTP + D-Glucose 1-phosphate <=> Diphosphate + UDP-glucose (R00289, EC 2.7.7.9). Catalysed by UTP--glucose-1-phosphate uridylyltransferase: galU (AABB31_06145).
2. UDP-glucose => Amylose. Reaction R00292.
3. From the substrate of step 1: D-Glucose 1-phosphate => ADP-glucose. ATP + D-Glucose 1-phosphate <=> Diphosphate + ADP-glucose (R00948, EC 2.7.7.27). Catalysed by glucose-1-phosphate adenylyltransferase: glgC (AABB31_18555).
4. ADP-glucose => Amylose. ADP-glucose + Amylose <=> ADP + Amylose (R02421, EC 2.4.1.21). Catalysed by starch synthase: glgA (AABB31_18550).
5. Amylose <=> Starch (R02110, EC 2.4.1.18). Catalysed by 1,4-alpha-glucan branching enzyme: glgB (AABB31_18560).

[Further reactions]
- Starch => Maltodextrin. Starch + n H2O <=> (n+1) Maltodextrin (R11261, EC 3.2.1.68). Catalysed by isoamylase: glgX (AABB31_18545).
- D-Glucose 1-phosphate <=> D-Glucose 6-phosphate (R08639, EC 5.4.2.2). Catalysed by phosphoglucomutase: AABB31_12315.
- D-Glucose 6-phosphate <=> D-Fructose 6-phosphate (R00771, EC 5.3.1.9). Catalysed by glucose-6-phosphate isomerase: pgi (AABB31_16090).

This pathway is Starch and sucrose metabolism - Yoonia rhodophyticola.
KEGG pathway yrh00500
Class: Metabolism > Carbohydrate metabolism

[Modules complete in this genome]
- Glycogen biosynthesis, glucose-1P => glycogen/starch (M00854)
